Organism: Cenchrus purpureus
Source: MapMan bin assignment (PLAZA 5.0)

Genes assigned to this bin (2):
- GWHGAORA038429
- GWHGAORA003434

MapMan bin: Cell cycle organisation > mitosis and meiosis > meiotic recombination > meiotic crossover > class I interference-sensitive crossover pathway > MSH4-MSH5 Holliday junction stabilizing heterodimer > component MSH5
Identifier: 13.3.5.5.1.2.2
Parent bin: Cell cycle organisation > mitosis and meiosis > meiotic recombination > meiotic crossover > class I interference-sensitive crossover pathway > MSH4-MSH5 Holliday junction stabilizing heterodimer
